Organism: Neisseria elongata subsp. glycolytica ATCC 29315. Proteins placed by automatic annotation (unreviewed entries).

Sub-pathway: (S)-malate from isocitrate
Step 2 of 2: malate synthase (EC 2.3.3.9). Genes: glcB (NELON_08230, A0A0B5CNF6)
  glyoxylate + acetyl-CoA + H2O = (S)-malate + CoA + H(+) [RHEA:18181]

Pathway: glyoxylate cycle (carbohydrate metabolism) in Neisseria elongata subsp. glycolytica ATCC 29315.
